Organism: Prauserella isguenensis. Proteins placed by automatic annotation (unreviewed entries).

Member: glycine hydroxymethyltransferase (EC 2.1.2.1). Genes: glyA (FHS23_002574, A0A839S0F5), glyA (FHS23_002701, A0A839S2R0)
  (6R)-5,10-methylene-5,6,7,8-tetrahydrofolate + glycine + H2O = (6S)-5,6,7,8-tetrahydrofolate + L-serine [RHEA:15481]
Member: methylenetetrahydrofolate reductase (NADH) (EC 1.5.1.54); methylenetetrahydrofolate reductase [NAD(P)H] (EC 1.5.1.20). Genes: FHS23_002581 (A0A839S167), FHS23_001882 (A0A839S273)
  (6S)-5-methyl-5,6,7,8-tetrahydrofolate + NAD(+) = (6R)-5,10-methylene-5,6,7,8-tetrahydrofolate + NADH + H(+) [RHEA:19821]
Member: formate--tetrahydrofolate ligase (EC 6.3.4.3). Genes: fhs (FHS23_001883, A0A839S1D7)
  (6S)-5,6,7,8-tetrahydrofolate + formate + ATP = (6R)-10-formyltetrahydrofolate + ADP + phosphate [RHEA:20221]
Member: methenyltetrahydrofolate cyclohydrolase (EC 3.5.4.9); methylenetetrahydrofolate dehydrogenase (NADP(+)) (EC 1.5.1.5). Genes: folD (FHS23_000042, A0A839RWX0), folD (FHS23_002571, A0A839S157)
  (6R)-5,10-methenyltetrahydrofolate + H2O = (6R)-10-formyltetrahydrofolate + H(+) [RHEA:23700]
  (6R)-5,10-methylene-5,6,7,8-tetrahydrofolate + NADP(+) = (6R)-5,10-methenyltetrahydrofolate + NADPH [RHEA:22812]

Pathway: tetrahydrofolate interconversion (one-carbon metabolism) in Prauserella isguenensis.
